Malonyl-CoA biosynthesis in Salinicola socius

Class: Lipid metabolism. Proteins placed by automatic annotation (unreviewed entries).

Sub-pathway: malonyl-CoA from acetyl-CoA
Step 1 of 1: biotin carboxylase (EC 6.3.4.14). Genes: BTW07_11220 (A0A1Q8SR03)
  N(6)-biotinyl-L-lysyl-[protein] + hydrogencarbonate + ATP = N(6)-carboxybiotinyl-L-lysyl-[protein] + ADP + phosphate + H(+) [RHEA:13501]
Step 1 of 1: acetyl-CoA carboxytransferase (EC 2.1.3.15). Genes: accD (BTW07_05025, A0A1Q8SVB9), accA (BTW07_00345, A0A1Q8SX55)
  N(6)-carboxybiotinyl-L-lysyl-[protein] + acetyl-CoA = N(6)-biotinyl-L-lysyl-[protein] + malonyl-CoA [RHEA:54728]
